Organism: Paenibacillus bovis. Proteins placed by automatic annotation (unreviewed entries).

Sub-pathway: 7,8-dihydroneopterin triphosphate from GTP
Step 1 of 1: GTP cyclohydrolase I (EC 3.5.4.16). Genes: folE (AR543_05415, A0A172ZDR3)
  GTP + H2O = 7,8-dihydroneopterin 3'-triphosphate + formate + H(+) [RHEA:17473]

Pathway: 7,8-dihydroneopterin triphosphate biosynthesis (cofactor biosynthesis) in Paenibacillus bovis.
